Organism: Eurystomus gularis. Proteins placed by automatic annotation (unreviewed entries).

Sub-pathway: D-ribose 5-phosphate from D-ribulose 5-phosphate (non-oxidative stage)
Step 1 of 1: ribose-5-phosphate isomerase (EC 5.3.1.6). Genes: Rpia (EURGUL_R10564, A0A7L4D5Q8)
  aldehydo-D-ribose 5-phosphate = D-ribulose 5-phosphate [RHEA:14657]

Sub-pathway: D-glyceraldehyde 3-phosphate and beta-D-fructose 6-phosphate from D-ribose 5-phosphate and D-xylulose 5-phosphate (non-oxidative stage)
Step 2 of 3: transaldolase (EC 2.2.1.2). Genes: Taldo1 (EURGUL_R08806, A0A7L4DKF6)
  D-sedoheptulose 7-phosphate + D-glyceraldehyde 3-phosphate = D-erythrose 4-phosphate + beta-D-fructose 6-phosphate [RHEA:17053]

Sub-pathway: D-ribulose 5-phosphate from D-glucose 6-phosphate (oxidative stage)
Step 2 of 3: 6-phosphogluconolactonase (EC 3.1.1.31). Genes: Pgls (EURGUL_R11124, A0A7L4CY56)
  6-phospho-D-glucono-1,5-lactone + H2O = 6-phospho-D-gluconate + H(+) [RHEA:12556]
Step 2 of 3: 6-phosphogluconolactonase (EC 3.1.1.31); glucose-6-phosphate dehydrogenase (NADP(+)) (EC 1.1.1.49); glucose-6-phosphate dehydrogenase [NAD(P)(+)] (EC 1.1.1.363); glucose 1-dehydrogenase [NAD(P)(+)] (EC 1.1.1.47). Genes: H6pd (EURGUL_R10245, A0A7L4DRY3)
  6-phospho-D-glucono-1,5-lactone + H2O = 6-phospho-D-gluconate + H(+) [RHEA:12556]
  D-glucose 6-phosphate + NADP(+) = 6-phospho-D-glucono-1,5-lactone + NADPH + H(+) [RHEA:15841]
  D-glucose 6-phosphate + NAD(+) = 6-phospho-D-glucono-1,5-lactone + NADH + H(+) [RHEA:38215]
  D-galactose 6-phosphate + NADP(+) = 6-phospho-D-galactono-1,5-lactone + NADPH + H(+) [RHEA:62072]
  D-glucose + NADP(+) = D-glucono-1,5-lactone + NADPH + H(+) [RHEA:14405]
  D-galactose 6-phosphate + NAD(+) = 6-phospho-D-galactono-1,5-lactone + NADH + H(+) [RHEA:62076]
  D-glucose 6-sulfate + NADP(+) = 6-sulfo-D-glucono-1,5-lactone + NADPH + H(+) [RHEA:62080]
  D-glucosamine 6-phosphate + NADP(+) = 2-amino-2-deoxy-6-phospho-D-glucono-1,5-lactone + NADPH + 2 H(+) [RHEA:62088]
  2-deoxy-D-glucose 6-phosphate + NAD(+) = 2-deoxy-6-phospho-D-glucono-1,5-lactone + NADH + H(+) [RHEA:62064]
  D-glucose + NAD(+) = D-glucono-1,5-lactone + NADH + H(+) [RHEA:14293]
  2-deoxy-D-glucose 6-phosphate + NADP(+) = 2-deoxy-6-phospho-D-glucono-1,5-lactone + NADPH + H(+) [RHEA:62068]
Step 3 of 3: phosphogluconate dehydrogenase (NADP(+)-dependent, decarboxylating) (EC 1.1.1.44). Genes: Pgd (EURGUL_R10251, A0A7L4DS02)
  6-phospho-D-gluconate + NADP(+) = D-ribulose 5-phosphate + CO2 + NADPH [RHEA:10116]

Pathway: pentose phosphate pathway (carbohydrate degradation) in Eurystomus gularis.
